1-deoxy-D-xylulose 5-phosphate biosynthesis in Methyloceanibacter caenitepidi

Class: Metabolic intermediate biosynthesis. Proteins placed by automatic annotation (unreviewed entries).

Sub-pathway: 1-deoxy-D-xylulose 5-phosphate from D-glyceraldehyde 3-phosphate and pyruvate
Step 1 of 1: 1-deoxy-D-xylulose-5-phosphate synthase (EC 2.2.1.7). Genes: dxs (GL4_1078, A0A0A8K0N7)
  D-glyceraldehyde 3-phosphate + pyruvate + H(+) = 1-deoxy-D-xylulose 5-phosphate + CO2 [RHEA:12605]
